Solute transport > carrier-mediated transport > CDF superfamily
Setaria italica, MapMan bin assignment (PLAZA 5.0)

Identifier: 24.2.9
Parent bin: Solute transport > carrier-mediated transport
Child terms with annotated genes: Solute transport > carrier-mediated transport > CDF superfamily > CaCA family (15); Solute transport > carrier-mediated transport > CDF superfamily > CDF family (10)

Solute transport > carrier-mediated transport > CDF superfamily > CaCA family (15):
Seita.9G150600, Seita.5G194500, Seita.8G222300, Seita.9G518700, Seita.7G323000, Seita.9G244700, Seita.1G092600, Seita.1G141800, Seita.9G374300, Seita.5G148500, Seita.1G019500, Seita.3G120500, Seita.8G028700, Seita.3G396400, Seita.3G034000

Solute transport > carrier-mediated transport > CDF superfamily > CDF family (10):
- Seita.1G337100
- Seita.1G379600
- Seita.3G049900
- Seita.3G215300
- Seita.5G088300
- Seita.5G374300
- Seita.6G150900
- Seita.7G044500
- Seita.9G406200
- Seita.9G478600
